16bestgem Dictyota dichotoma MALE: Reactions with no subsystem (part 1 of 12)
Organism: Dictyota dichotoma
1052 reactions and 3317 genes.

1. (13E)-(15S)-11alpha,15-dihydroxy-9-oxoprost-13-enoate:NADP+
   prostaglandin E1 + NADP+ <=> 15-dehydro-prostaglandin E1 + NADPH + H+  (cytosol)
   Genes: (D_dichotoma_M_contig48_14862_1 and D_dichotoma_M_contig516_15593_1 and D_dichotoma_M_contig1039_402_1) or (D_dichotoma_M_contig2644_9100_1 and D_dichotoma_M_contig2644_9099_1)

2. GDP-4-keto-6-deoxy-D-mannose-3,5-epimerase-4-reductase
   GDP-4-dehydro-α-D-rhamnose + NADPH + H+ => GDP-β-L-fucose + NADP+  (cytosol)
   Genes: (D_dichotoma_M_contig1443_3247_1) or (D_dichotoma_M_contig2312_7834_1)

3. GDP-L-Fuc:Asn-linked GlcNAc alpha1,3-fucosyltransferase
   GDP-β-L-fucose + Man3(GlcNAc)4-[protein] => a β-D-GlcNAc-(1→2)-α-D-Man-(1→3)-[β-D-GlcNAc-(1→2)-α-D-Man-(1→6)]-[β-D-Xyl-(1→2)]-β-D-Man-(1→4)-β-D-GlcNAc-(1→4)-[α-L-Fuc-(1→3)]-β-D-GlcNAc}-N-Asn-[protein] + H+ + GDP  (cytosol)
   Genes: (D_dichotoma_M_contig1776_5140_1) or (D_dichotoma_M_contig1094_818_1)

4. GDP-L-fucose:polypeptide fucosyltransferase
   GDP-β-L-fucose + a [protein]-L-serine => GDP + a [protein]-3-O-α-L-fucosyl-L-serine + H+  (cytosol)
   Genes: (D_dichotoma_M_contig1678_4647_1) or (D_dichotoma_M_contig58_16626_1) or (D_dichotoma_M_contig1282_2161_1 and D_dichotoma_M_contig257_8840_1)

5. RXN-18238
   GDP-β-L-fucose + a type 4 histo-blood group antigen precursor disaccharide => an H type 4 histo-blood group antigen + GDP + H+  (cytosol)
   Genes: D_dichotoma_M_contig356_12022_1

6. RXN-18239
   GDP-β-L-fucose + a type 5 histo-blood group antigen precursor disaccharide => an H type 5 histo-blood group antigen + GDP + H+  (cytosol)
   Genes: D_dichotoma_M_contig356_12022_1

7. RXN-22953
   GDP-β-L-fucose + a [protein]-(L-serine/L-threonine) => GDP + a [protein]-3-O-α-L-fucosy-(L-serine/L-threonine) + H+  (cytosol)
   Genes: (D_dichotoma_M_contig1678_4647_1) or (D_dichotoma_M_contig58_16626_1) or (D_dichotoma_M_contig1282_2161_1 and D_dichotoma_M_contig257_8840_1)

8. RXN-22955
   GDP-β-L-fucose + a [protein with EGF-like domain]-(L-serine/L-threonine) => GDP + a [protein with EGF-like domain]-3-O-α-L-fucosy-(L-serine/L-threonine) + H+  (cytosol)
   Genes: (D_dichotoma_M_contig1678_4647_1) or (D_dichotoma_M_contig58_16626_1) or (D_dichotoma_M_contig1282_2161_1 and D_dichotoma_M_contig257_8840_1)

9. vitamin-K-epoxide reductase (warfarin-insensitive)
   L-dithiothreitol + vitamin K 2,3-epoxide => oxidized dithiothreitol + 3-hydroxy-2-methyl-3-phytyl-2,3-dihydronaphthoquinone  (cytosol)
   Genes: D_dichotoma_M_contig70_17900_1

10. 1.11.1.15-RXN
   a reduced thioredoxin + an organic hydroperoxide => an oxidized thioredoxin + H2O + an alcohol  (cytosol)
   Genes: (D_dichotoma_M_contig2890_9981_1 and D_dichotoma_M_contig735_18207_1) or (D_dichotoma_M_contig1712_4851_1) or (D_dichotoma_M_contig919_19920_1) or (D_dichotoma_M_contig2075_6725_1) or (D_dichotoma_M_contig626_17161_1) or (D_dichotoma_M_contig201_6377_1) or (D_dichotoma_M_contig1503_3618_1) or (D_dichotoma_M_contig735_18207_1) or (D_dichotoma_M_contig2890_9981_1) or (D_dichotoma_M_contig1567_3969_1) or (D_dichotoma_M_contig548_16125_1) or (D_dichotoma_M_contig478_14834_1) or (D_dichotoma_M_contig3337_11447_1) or (D_dichotoma_M_contig1973_6120_1) or (D_dichotoma_M_contig119_1537_1) or (D_dichotoma_M_contig692_17805_1) or (D_dichotoma_M_contig3337_11447_1 and D_dichotoma_M_contig1973_6120_1)

11. 3'-phosphoadenylyl-sulfate:alcohol sulfotransferase
   3'-phosphoadenylyl-sulfate + an alcohol => adenosine 3',5'-bisphosphate + an organosulfate + H+  (cytosol)
   Genes: D_dichotoma_M_contig3062_10606_1 and D_dichotoma_M_contig1701_4788_1 and D_dichotoma_M_contig628_17183_1

12. Adenosine 3',5'-bisphosphate 3'(2')-phosphohydrolase
   adenosine 3',5'-bisphosphate + H2O => phosphate + AMP  (cytosol)
   Genes: (D_dichotoma_M_contig532_15872_1) or (D_dichotoma_M_contig1118_1002_1) or (D_dichotoma_M_contig885_19619_1) or (D_dichotoma_M_contig2722_9406_1 and D_dichotoma_M_contig1118_1002_1) or (D_dichotoma_M_contig2722_9406_1)

13. holo-[acyl-carrier-protein] synthase
   an apo-AsbD acyl-carrier protein + CoA <=> adenosine 3',5'-bisphosphate + a holo-[AsbD acyl-carrier protein] + H+  (cytosol)
   Genes: (D_dichotoma_M_contig41_13412_1) or (D_dichotoma_M_contig434_13976_1) or (D_dichotoma_M_contig176_5079_1)

14. holo-[acyl-carrier-protein] synthase
   an apo-[VibB aryl-carrier protein] + CoA <=> a holo-[VibB aryl-carrier protein] + adenosine 3',5'-bisphosphate + H+  (cytosol)
   Genes: (D_dichotoma_M_contig41_13412_1) or (D_dichotoma_M_contig434_13976_1) or (D_dichotoma_M_contig176_5079_1)

15. N,N-dimethylaniline,NADPH:oxygen oxidoreductase(N-oxide-forming)
   H+ + N,N-dimethylaniline + dioxygen + NADPH => N,N-dimethylaniline-N-oxide + H2O + NADP+  (cytosol)
   Genes: (D_dichotoma_M_contig4738_14764_1 and D_dichotoma_M_contig3042_10547_1 and D_dichotoma_M_contig591_16774_1) or (D_dichotoma_M_contig3823_12692_1 and D_dichotoma_M_contig15_3570_1) or (D_dichotoma_M_contig2044_6533_1) or (D_dichotoma_M_contig810_18959_1) or (D_dichotoma_M_contig2044_6534_1)

16. trans-1,2-dihydrobenzene-1,2-diol:NADP+ oxidoreductase
   (1R,2R)-cyclohexa-3,5-diene-1,2-diol + NADP+ <=> catechol + NADPH + H+  (cytosol)
   Genes: (D_dichotoma_M_contig645_17394_1) or (D_dichotoma_M_contig345_11720_1) or (D_dichotoma_M_contig99_20522_1)

17. LDP-Glc
   a [lipoyl-carrier protein]-N6-[(R)-dihydrolipoyl]-L-lysine + NAD+ => a [lipoyl-carrier protein]-N6-[(R)-lipoyl]-L-lysine + NADH + H+  (cytosol)
   Genes: (D_dichotoma_M_contig111_951_1) or (D_dichotoma_M_contig1621_4349_1) or (D_dichotoma_M_contig251_8620_1) or (D_dichotoma_M_contig136_2695_1)

18. MsrB
   a protein-L-methionine-(R)-S-oxide + a reduced thioredoxin => a [protein]-L-methionine + an oxidized thioredoxin + H2O  (cytosol)
   Genes: (D_dichotoma_M_contig1569_3973_1 and D_dichotoma_M_contig194_5977_1 and D_dichotoma_M_contig273_9424_1 and D_dichotoma_M_contig4550_14403_1) or (D_dichotoma_M_contig4550_14403_1) or (D_dichotoma_M_contig2666_9184_1) or (D_dichotoma_M_contig730_18184_1) or (D_dichotoma_M_contig1569_3973_1) or (D_dichotoma_M_contig273_9424_1) or (D_dichotoma_M_contig194_5977_1) or (D_dichotoma_M_contig1865_5582_1) or (D_dichotoma_M_contig369_12375_1) or (D_dichotoma_M_contig1161_1323_1)

19. 11-beta-hydroxysteroid dehydrogenase [NAD(P)]
   an 11-β-hydroxysteroid + NADP+ <=> an 11-oxosteroid + NADPH + H+  (cytosol)
   Genes: D_dichotoma_M_contig521_15692_1

20. 2-Carboxy-D-arabinitol-1-phosphate 1-phosphohydrolase
   H2O + 2-carboxy-D-arabinitol 1-phosphate => phosphate + 2-carboxy-D-arabinitol  (cytosol)
   Genes: D_dichotoma_M_contig3658_12277_1

21. S-adenosyl-L-methionine:[cytochrome c]-arginine Nomega-methyltransferase
   S-adenosyl-L-methionine + [cytochrome c]-L-arginine => [cytochrome c]-Nω-methyl-arginine + S-adenosyl-L-homocysteine + H+  (cytosol)
   Genes: (D_dichotoma_M_contig532_15870_1) or (D_dichotoma_M_contig2320_7868_1 and D_dichotoma_M_contig5236_15730_1) or (D_dichotoma_M_contig360_12140_1) or (D_dichotoma_M_contig559_16307_1) or (D_dichotoma_M_contig951_20233_1) or (D_dichotoma_M_contig3626_12202_1 and D_dichotoma_M_contig4691_14657_1) or (D_dichotoma_M_contig2320_7868_1) or (D_dichotoma_M_contig501_15336_1) or (D_dichotoma_M_contig271_9363_1) or (D_dichotoma_M_contig143_3146_1) or (D_dichotoma_M_contig984_20484_1)

22. protein-arginine omega-N monomethyltransferase
   S-adenosyl-L-methionine + a [protein]-L-arginine <=> S-adenosyl-L-homocysteine + a [protein]-Nω-methyl-L-arginine + H+  (cytosol)
   Genes: (D_dichotoma_M_contig2320_7867_1) or (D_dichotoma_M_contig559_16307_1) or (D_dichotoma_M_contig2320_7868_1) or (D_dichotoma_M_contig360_12140_1) or (D_dichotoma_M_contig532_15870_1) or (D_dichotoma_M_contig13_2290_1) or (D_dichotoma_M_contig951_20233_1) or (D_dichotoma_M_contig2320_7868_1 and D_dichotoma_M_contig5236_15730_1) or (D_dichotoma_M_contig501_15336_1) or (D_dichotoma_M_contig3626_12202_1 and D_dichotoma_M_contig4691_14657_1) or (D_dichotoma_M_contig271_9363_1) or (D_dichotoma_M_contig143_3146_1) or (D_dichotoma_M_contig984_20484_1) or (D_dichotoma_M_contig921_19952_1)

23. S-adenosyl-L-methionine:histone-arginine Nomega-methyltransferase
   S-adenosyl-L-methionine + [histone]-L-arginine => S-adenosyl-L-homocysteine + [histone]-Nω-methyl-arginine + 2 H+  (cytosol)
   Genes: (D_dichotoma_M_contig532_15870_1) or (D_dichotoma_M_contig2320_7868_1 and D_dichotoma_M_contig5236_15730_1) or (D_dichotoma_M_contig360_12140_1) or (D_dichotoma_M_contig559_16307_1) or (D_dichotoma_M_contig951_20233_1) or (D_dichotoma_M_contig3626_12202_1 and D_dichotoma_M_contig4691_14657_1) or (D_dichotoma_M_contig2320_7868_1) or (D_dichotoma_M_contig501_15336_1) or (D_dichotoma_M_contig271_9363_1) or (D_dichotoma_M_contig143_3146_1) or (D_dichotoma_M_contig984_20484_1)

24. S-adenosyl-L-methionine:[myelin-basic-protein]-arginine Nomega-methyltransferase
   [myelin basic protein]-L-arginine + S-adenosyl-L-methionine => [myelin basic protein]-Nω-methyl-arginine + H+ + S-adenosyl-L-homocysteine  (cytosol)
   Genes: (D_dichotoma_M_contig532_15870_1) or (D_dichotoma_M_contig2320_7868_1 and D_dichotoma_M_contig5236_15730_1) or (D_dichotoma_M_contig951_20233_1) or (D_dichotoma_M_contig559_16307_1) or (D_dichotoma_M_contig360_12140_1) or (D_dichotoma_M_contig3626_12202_1 and D_dichotoma_M_contig4691_14657_1) or (D_dichotoma_M_contig2320_7868_1) or (D_dichotoma_M_contig501_15336_1) or (D_dichotoma_M_contig271_9363_1) or (D_dichotoma_M_contig143_3146_1) or (D_dichotoma_M_contig984_20484_1)

25. 2.1.1.127-RXN
   3 S-adenosyl-L-methionine + a [ribulose-1,5-bisphosphate-carboxylase]-lysine => a [ribulose-1,5-bisphosphate-carboxylase]-N6,N6,N6-trimethyl-L-lysine + 3 S-adenosyl-L-homocysteine + 3 H+  (cytosol)
   Genes: (D_dichotoma_M_contig571_16493_1) or (D_dichotoma_M_contig345_11734_1) or (D_dichotoma_M_contig100_98_1)

26. S-adenosyl-L-methionine:arsenite As-methyltransferase
   2 S-adenosyl-L-methionine + arsenic triglutathione + H2O + 2 a reduced thioredoxin => dimethylarsinous acid + 2 S-adenosyl-L-homocysteine + 3 glutathione + 2 an oxidized thioredoxin + 2 H+  (cytosol)
   Genes: (D_dichotoma_M_contig2_6284_1) or (D_dichotoma_M_contig264_9095_1)

27. protein-disulfide reductase (glutathione)
   2 glutathione + a protein with a disulfide bond => glutathione disulfide + a protein with reduced L-cysteine residues  (cytosol)
   Genes: D_dichotoma_M_contig169_4706_1

28. RXN-15348
   S-sulfanylglutathione + glutathione <=> hydrogen sulfide + glutathione disulfide  (cytosol)

29. RXN-22286
   hydrosulfide + H+ <=> hydrogen sulfide  (cytosol)

30. DISULFOXRED-RXN
   a [disulfide-bond carrier protein] carrying a disulfide bond + a protein with reduced L-cysteine residues => a [disulfide-bond carrier protein] with reduced L-cysteine residues + a protein with a disulfide bond  (cytosol)
   Genes: (D_dichotoma_M_contig2141_7059_1) or (D_dichotoma_M_contig692_17805_1) or (D_dichotoma_M_contig638_17320_1) or (D_dichotoma_M_contig144_3210_1) or (D_dichotoma_M_contig778_18617_1) or (D_dichotoma_M_contig886_19629_1) or (D_dichotoma_M_contig259_8921_1) or (D_dichotoma_M_contig3499_11860_1) or (D_dichotoma_M_contig970_20396_1) or (D_dichotoma_M_contig43_13879_1)

31. NAD(P)H2:protein-disulfide oxidoreductase
   a protein with a disulfide bond + NAD(P)H + H+ => a protein with reduced L-cysteine residues + NAD(P)+  (cytosol)
   Genes: (D_dichotoma_M_contig692_17805_1) or (D_dichotoma_M_contig1243_1921_1) or (D_dichotoma_M_contig2141_7059_1) or (D_dichotoma_M_contig92_19938_1) or (D_dichotoma_M_contig41_13425_1) or (D_dichotoma_M_contig28_9659_1 and D_dichotoma_M_contig626_17160_1) or (D_dichotoma_M_contig1660_4577_1) or (D_dichotoma_M_contig646_17401_1) or (D_dichotoma_M_contig2071_6660_1) or (D_dichotoma_M_contig108_692_1) or (D_dichotoma_M_contig288_9944_1) or (D_dichotoma_M_contig886_19629_1) or (D_dichotoma_M_contig63_17199_1) or (D_dichotoma_M_contig359_12083_1) or (D_dichotoma_M_contig443_14130_1) or (D_dichotoma_M_contig1392_2908_1) or (D_dichotoma_M_contig724_18131_1) or (D_dichotoma_M_contig970_20396_1)

32. 3beta-hydroxy-4beta-methyl-5alpha-cholest-7-ene-4alpha-
   3β-hydroxy-4β-methyl-5α-cholest-7-ene-4α-carboxylate + NAD(P)+ => 4α-methyl-5α-cholest-7-en-3-one + CO2 + NAD(P)H  (cytosol)
   Genes: (D_dichotoma_M_contig4_13118_1) or (D_dichotoma_M_contig2598_8942_1)

33. beta-D-Glucose:NAD+ 1-oxoreductase
   D-glucopyranose + NAD(P)+ <=> D-glucono-1,5-lactone + NAD(P)H + H+  (cytosol)
   Genes: (D_dichotoma_M_contig299_10319_1) or (D_dichotoma_M_contig1179_1442_1)

34. NADH:nitrate oxidoreductase
   nitrate + NAD(P)H + H+ => nitrite + H2O + NAD(P)+  (cytosol)
   Genes: (D_dichotoma_M_contig1581_4032_1) or (D_dichotoma_M_contig242_8283_1)

35. RXN-14819
   D-glucopyranose 6-phosphate + NAD(P)+ => 6-phospho D-glucono-1,5-lactone + NAD(P)H + H+  (cytosol)
   Genes: (D_dichotoma_M_contig1088_753_1) or (D_dichotoma_M_contig12_1612_1) or (D_dichotoma_M_contig1179_1442_1) or (D_dichotoma_M_contig299_10319_1)

36. NADH dehydrogenase (Menaquinone 7 & cpd00418 proton)
   an electron-transfer quinone + H+ + NAD(P)H => an electron-transfer quinol + NAD(P)+  (cytosol)
   Genes: D_dichotoma_M_contig3204_11076_1 and D_dichotoma_M_contig13_2320_1

37. ubiquinol-cytochrome-c reductase
   an electron-transfer quinol [cytosol] + 2 an oxidized c-type cytochrome [extracellular] => an electron-transfer quinone [cytosol] + 2 H+ [cytosol] + 2 a reduced c-type cytochrome [extracellular]
   Genes: (D_dichotoma_M_contig195_6013_1) or (D_dichotoma_M_contig844_19252_1) or (D_dichotoma_M_contig1137_1148_1) or (D_dichotoma_M_contig2144_7074_1) or (D_dichotoma_M_contig32_11041_1) or (D_dichotoma_M_contig2075_6688_1 and D_dichotoma_M_contig4120_13477_1) or (D_dichotoma_M_contig219_7271_1 and D_dichotoma_M_contig219_7272_1)

38. DPNH diaphorase
   an electron-transfer quinone + NADH + H+ => an electron-transfer quinol + NAD+  (cytosol)
   Genes: (D_dichotoma_M_contig106_556_1) or (D_dichotoma_M_contig179_5203_1) or (D_dichotoma_M_contig479_14844_1) or (D_dichotoma_M_contig179_5203_1 and D_dichotoma_M_contig106_556_1) or (D_dichotoma_M_contig26_8959_1) or (D_dichotoma_M_contig19_5764_1)

39. 9,9'-dicis-zeta-carotene desaturase
   9,9'-di-cis-ζ-carotene + 2 an electron-transfer quinone => prolycopene + 2 an electron-transfer quinol  (cytosol)
   Genes: (D_dichotoma_M_contig1073_650_1) or (D_dichotoma_M_contig2927_10126_1) or (D_dichotoma_M_contig327_11240_1)

40. RXN-19141
   all-trans neurosporene + an electron-transfer quinone => all-trans-lycopene + an electron-transfer quinol  (cytosol)
   Genes: (D_dichotoma_M_contig1073_650_1) or (D_dichotoma_M_contig2927_10126_1) or (D_dichotoma_M_contig327_11240_1)

41. RXN-19142
   β-zeacarotene + an electron-transfer quinone => γ-carotene + an electron-transfer quinol  (cytosol)
   Genes: (D_dichotoma_M_contig1073_650_1) or (D_dichotoma_M_contig2927_10126_1) or (D_dichotoma_M_contig327_11240_1)

42. NADPH Quinone Reductase (Ubiquinone-8)
   an electron-transfer quinone + NADPH + H+ => an electron-transfer quinol + NADP+  (cytosol)
   Genes: D_dichotoma_M_contig3204_11076_1 and D_dichotoma_M_contig13_2320_1

43. glycolate dehydrogenase
   an electron-transfer quinone + glycolate => an electron-transfer quinol + glyoxylate  (cytosol)
   Genes: D_dichotoma_M_contig858_19355_1

44. glycine dehydrogenase
   glyoxylate + ammonium + NADH + H+ => glycine + H2O + NAD+  (cytosol)
   Genes: D_dichotoma_M_contig133_2539_1

45. L-Allothreonine acetaldehyde-lyase
   L-allo-threonine <=> acetaldehyde + glycine  (cytosol)
   Genes: (D_dichotoma_M_contig3297_11324_1 and D_dichotoma_M_contig568_16440_1) or (D_dichotoma_M_contig369_12374_1) or (D_dichotoma_M_contig568_16440_1) or (D_dichotoma_M_contig3297_11324_1)

46. RXN-20407
   glycine + γ-L-glutamyl-D-alanine + ATP => norophthalmate + ADP + phosphate + H+  (cytosol)
   Genes: (D_dichotoma_M_contig92_19932_1) or (D_dichotoma_M_contig3504_11893_1) or (D_dichotoma_M_contig784_18673_1 and D_dichotoma_M_contig784_18672_1)

47. 4-hydroxy-L-threonine aldolase
   4-hydroxy-L-threonine <=> glycine + glycolaldehyde  (cytosol)
   Genes: (D_dichotoma_M_contig3297_11324_1 and D_dichotoma_M_contig568_16440_1) or (D_dichotoma_M_contig369_12374_1) or (D_dichotoma_M_contig568_16440_1) or (D_dichotoma_M_contig3297_11324_1)

48. Glycolate:NADP+ oxidoreductase
   glyoxylate + NADPH + H+ => glycolate + NADP+  (cytosol)
   Genes: (D_dichotoma_M_contig13_2278_1) or (D_dichotoma_M_contig53_15816_1 and D_dichotoma_M_contig53_15817_1) or (D_dichotoma_M_contig53_15817_1) or (D_dichotoma_M_contig217_7199_1)

49. L-4-hydroxy-2-oxoglutarate aldolase
   (4S)-4-hydroxy-2-oxoglutarate <=> glyoxylate + pyruvate  (cytosol)
   Genes: D_dichotoma_M_contig718_18074_1

50. kynurenine-glyoxylate transaminase
   L-kynurenine + glyoxylate => kynurenate + glycine + H2O + H+  (cytosol)
   Genes: (D_dichotoma_M_contig237_8063_1) or (D_dichotoma_M_contig2392_8158_1)

51. kynurenine-glyoxylate transaminase
   3-hydroxy-L-kynurenine + glyoxylate => xanthurenate + glycine + H2O  (cytosol)
   Genes: (D_dichotoma_M_contig2392_8158_1) or (D_dichotoma_M_contig237_8063_1)

52. alanine-oxo-acid transaminase
   L-alanine + a 2-oxo carboxylate <=> pyruvate + an L-amino acid  (cytosol)
   Genes: (D_dichotoma_M_contig533_15881_1) or (D_dichotoma_M_contig135_2641_1) or (D_dichotoma_M_contig533_15881_1 and D_dichotoma_M_contig135_2641_1)

53. RXN-12074
   (R)-4-hydroxy-4-methyl-2-oxoglutarate <=> 2 pyruvate  (cytosol)
   Genes: D_dichotoma_M_contig117_1398_1

54. RXN-18432
   (R)-2-hydroxyglutarate + pyruvate <=> 2-oxoglutarate + (R)-lactate  (cytosol)
   Genes: (D_dichotoma_M_contig320_11066_1) or (D_dichotoma_M_contig102_267_1)

55. phytanoyl-CoA, 2-oxoglutarate:oxygen oxidoreductase
   phytanoyl-CoA + 2-oxoglutarate + dioxygen => 2-hydroxyphytanoyl-CoA + succinate + CO2  (cytosol)
   Genes: (D_dichotoma_M_contig5382_15970_1 and D_dichotoma_M_contig884_19599_1) or (D_dichotoma_M_contig4626_14560_1 and D_dichotoma_M_contig1884_5681_1 and D_dichotoma_M_contig3118_10792_1 and D_dichotoma_M_contig1347_2619_1 and D_dichotoma_M_contig35_11867_1 and D_dichotoma_M_contig5067_15434_1 and D_dichotoma_M_contig5300_15846_1) or (D_dichotoma_M_contig4053_13296_1) or (D_dichotoma_M_contig4951_15177_1) or (D_dichotoma_M_contig1408_3027_1)

56. succinate dehydrogenase (ubiquinone)
   caldariellaquinone + succinate => caldariellaquinol + fumarate  (cytosol)
   Genes: (D_dichotoma_M_contig138_2808_1) or (D_dichotoma_M_contig103_336_1) or (D_dichotoma_M_contig162_4343_1) or (D_dichotoma_M_contig353_11946_1) or (D_dichotoma_M_contig997_20567_1 and D_dichotoma_M_contig2319_7858_1)

57. fumarate reductase (NADH)
   fumarate + NADH + H+ => succinate + NAD+  (cytosol)
   Genes: D_dichotoma_M_contig997_20567_1 and D_dichotoma_M_contig2319_7858_1

58. RXN-17811
   an N6-methyladenine in mRNA + 2-oxoglutarate + dioxygen <=> an adenine in mRNA + formaldehyde + succinate + CO2  (cytosol)
   Genes: D_dichotoma_M_contig357_12040_1

59. succinate dehydrogenase (ubiquinone)
   menaquinone-9 + succinate => menaquinol-9 + fumarate  (cytosol)
   Genes: (D_dichotoma_M_contig103_336_1) or (D_dichotoma_M_contig353_11946_1) or (D_dichotoma_M_contig138_2808_1) or (D_dichotoma_M_contig162_4343_1) or (D_dichotoma_M_contig997_20567_1 and D_dichotoma_M_contig2319_7858_1)

60. RXN-22643
   glutathione + fumarate => S-(2-succinyl)-glutathione  (cytosol)

61. succinate dehydrogenase (ubiquinone)
   ubiquinone-6 + succinate => ubiquinol-6 + fumarate  (cytosol)
   Genes: (D_dichotoma_M_contig103_336_1) or (D_dichotoma_M_contig138_2808_1) or (D_dichotoma_M_contig353_11946_1) or (D_dichotoma_M_contig162_4343_1) or (D_dichotoma_M_contig997_20567_1 and D_dichotoma_M_contig2319_7858_1)

62. 2-hydroxyglutarate dehydrogenase
   (S)-2-hydroxyglutarate + an oxidized electron carrier <=> 2-oxoglutarate + a reduced two electron carrier  (cytosol)
   Genes: (D_dichotoma_M_contig320_11066_1) or (D_dichotoma_M_contig326_11219_1) or (D_dichotoma_M_contig102_267_1)

63. aspartate beta-hydroxylase
   a [protein]-L-aspartate + dioxygen + 2-oxoglutarate => succinate + CO2 + a [protein]-3-hydroxy-L-aspartate  (cytosol)
   Genes: (D_dichotoma_M_contig2405_8226_1) or (D_dichotoma_M_contig1615_4300_1) or (D_dichotoma_M_contig1615_4299_1) or (D_dichotoma_M_contig61_16984_1) or (D_dichotoma_M_contig284_9808_1) or (D_dichotoma_M_contig65_17433_1) or (D_dichotoma_M_contig12_1621_1) or (D_dichotoma_M_contig61_16977_1)

64. collagen proline hydroxylase
   a [hypoxia inducible factor (HIF) α subunit]-L-proline + 2-oxoglutarate + dioxygen => a [hypoxia inducible factor (HIF) α subunit]-trans 4-hyroxy-L-proline + succinate + CO2  (cytosol)
   Genes: (D_dichotoma_M_contig271_9368_1) or (D_dichotoma_M_contig122_1762_1)

65. oxidative DNA demethylase
   a methylated nucleobase within DNA + dioxygen + 2-oxoglutarate => a nucleobase within DNA + CO2 + formaldehyde + succinate  (cytosol)
   Genes: (D_dichotoma_M_contig654_17482_1) or (D_dichotoma_M_contig2146_7087_1) or (D_dichotoma_M_contig357_12040_1) or (D_dichotoma_M_contig1439_3203_1) or (D_dichotoma_M_contig40_13144_1) or (D_dichotoma_M_contig987_20507_1)

66. [histone-H3]-lysine-36 demethylase
   a [histone H3] N6,N6-dimethyl-L-lysine-36 + 2 2-oxoglutarate + 2 dioxygen => a [histone H3]-L-lysine-36 + 2 succinate + 2 formaldehyde + 2 CO2  (cytosol)
   Genes: (D_dichotoma_M_contig172_4899_1) or (D_dichotoma_M_contig3_10370_1) or (D_dichotoma_M_contig616_17049_1) or (D_dichotoma_M_contig4615_14544_1) or (D_dichotoma_M_contig584_16693_1) or (D_dichotoma_M_contig1_37_1) or (D_dichotoma_M_contig586_16715_1) or (D_dichotoma_M_contig375_12519_1) or (D_dichotoma_M_contig284_9808_1) or (D_dichotoma_M_contig1209_1685_1) or (D_dichotoma_M_contig473_14749_1) or (D_dichotoma_M_contig885_19610_1) or (D_dichotoma_M_contig584_16693_1 and D_dichotoma_M_contig62_17093_1 and D_dichotoma_M_contig1_37_1 and D_dichotoma_M_contig586_16715_1) or (D_dichotoma_M_contig4973_15207_1 and D_dichotoma_M_contig284_9808_1 and D_dichotoma_M_contig1395_2921_1 and D_dichotoma_M_contig1395_2920_1) or (D_dichotoma_M_contig673_17645_1) or (D_dichotoma_M_contig4973_15207_1) or (D_dichotoma_M_contig107_622_1) or (D_dichotoma_M_contig1395_2920_1) or (D_dichotoma_M_contig749_18323_1)

67. RXN-20619
   3 S-adenosyl-L-methionine + a [histone H3]-L-lysine-36 => 3 S-adenosyl-L-homocysteine + a [histone H3] N6,N6,N6-trimethyl-L-lysine-36 + 3 H+  (cytosol)
   Genes: (D_dichotoma_M_contig1421_3098_1 and D_dichotoma_M_contig1421_3097_1 and D_dichotoma_M_contig3092_10700_1 and D_dichotoma_M_contig1163_1354_1) or (D_dichotoma_M_contig293_10132_1) or (D_dichotoma_M_contig142_3088_1) or (D_dichotoma_M_contig91_19836_1) or (D_dichotoma_M_contig554_16225_1) or (D_dichotoma_M_contig100_98_1) or (D_dichotoma_M_contig245_8402_1) or (D_dichotoma_M_contig671_17633_1) or (D_dichotoma_M_contig719_18085_1) or (D_dichotoma_M_contig136_2699_1) or (D_dichotoma_M_contig1087_744_1) or (D_dichotoma_M_contig512_15534_1) or (D_dichotoma_M_contig548_16124_1) or (D_dichotoma_M_contig1454_3323_1) or (D_dichotoma_M_contig3200_11070_1) or (D_dichotoma_M_contig2550_8779_1 and D_dichotoma_M_contig4639_14572_1) or (D_dichotoma_M_contig1454_3322_1 and D_dichotoma_M_contig1421_3101_1 and D_dichotoma_M_contig1421_3100_1 and D_dichotoma_M_contig1421_3099_1) or (D_dichotoma_M_contig107_626_1 and D_dichotoma_M_contig107_625_1) or (D_dichotoma_M_contig479_14847_1) or (D_dichotoma_M_contig487_15017_1) or (D_dichotoma_M_contig385_12751_1) or (D_dichotoma_M_contig623_17138_1) or (D_dichotoma_M_contig109_779_1) or (D_dichotoma_M_contig2819_9737_1) or (D_dichotoma_M_contig483_14955_1) or (D_dichotoma_M_contig71_18004_1) or (D_dichotoma_M_contig909_19823_1) or (D_dichotoma_M_contig664_17571_1) or (D_dichotoma_M_contig548_16120_1) or (D_dichotoma_M_contig42_13648_1) or (D_dichotoma_M_contig1454_3322_1) or (D_dichotoma_M_contig1421_3101_1) or (D_dichotoma_M_contig326_11217_1) or (D_dichotoma_M_contig2506_8605_1) or (D_dichotoma_M_contig614_17016_1) or (D_dichotoma_M_contig3092_10700_1) or (D_dichotoma_M_contig326_11216_1) or (D_dichotoma_M_contig405_13279_1) or (D_dichotoma_M_contig973_20421_1) or (D_dichotoma_M_contig308_10655_1) or (D_dichotoma_M_contig1421_3097_1) or (D_dichotoma_M_contig1421_3100_1) or (D_dichotoma_M_contig1421_3098_1) or (D_dichotoma_M_contig107_626_1) or (D_dichotoma_M_contig525_15750_1) or (D_dichotoma_M_contig1421_3098_1 and D_dichotoma_M_contig1421_3097_1 and D_dichotoma_M_contig1163_1354_1) or (D_dichotoma_M_contig3680_12337_1) or (D_dichotoma_M_contig4639_14572_1) or (D_dichotoma_M_contig3143_10869_1 and D_dichotoma_M_contig1085_726_1) or (D_dichotoma_M_contig1785_5191_1) or (D_dichotoma_M_contig1577_4006_1) or (D_dichotoma_M_contig948_20197_1) or (D_dichotoma_M_contig1421_3098_1 and D_dichotoma_M_contig1421_3097_1) or (D_dichotoma_M_contig176_5078_1) or (D_dichotoma_M_contig719_18086_1) or (D_dichotoma_M_contig746_18302_1) or (D_dichotoma_M_contig53_15813_1) or (D_dichotoma_M_contig759_18418_1) or (D_dichotoma_M_contig1866_5589_1) or (D_dichotoma_M_contig2876_9925_1) or (D_dichotoma_M_contig699_17852_1) or (D_dichotoma_M_contig571_16493_1) or (D_dichotoma_M_contig4612_14540_1) or (D_dichotoma_M_contig11_855_1) or (D_dichotoma_M_contig326_11217_1 and D_dichotoma_M_contig326_11216_1) or (D_dichotoma_M_contig569_16450_1) or (D_dichotoma_M_contig1028_319_1 and D_dichotoma_M_contig1028_320_1 and D_dichotoma_M_contig1028_322_1) or (D_dichotoma_M_contig1250_1957_1) or (D_dichotoma_M_contig1598_4148_1) or (D_dichotoma_M_contig109_783_1) or (D_dichotoma_M_contig2361_8021_1)

68. RXN-14538
   7-[(3S)-(3-amino-3-carboxypropyl)]-wyosine37 in tRNAPhe + 2-oxoglutarate + dioxygen => 7-(2-hydroxy-3-amino-3-carboxypropyl)-wyosine37 in tRNAPhe + succinate + CO2  (cytosol)
   Genes: D_dichotoma_M_contig1201_1641_1

69. RXN-14539
   S-adenosyl-L-methionine + 7-(2-hydroxy-3-amino-3-carboxypropyl)-wyosine37 in tRNAPhe => 7-[4-methoxy-(2-hydroxy-3-amino-3-carboxypropyl)]-wyosine37 in tRNAPhe + S-adenosyl-L-homocysteine  (cytosol)
   Genes: D_dichotoma_M_contig1201_1641_1

70. RXN-14540
   S-adenosyl-L-methionine + 7-[4-methoxy-(2-hydroxy-3-amino-3-carboxypropyl)]-wyosine37 in tRNAPhe + CO2 => 2-hydroxy-wybutosine37 in tRNAPhe + S-adenosyl-L-homocysteine + 2 H+  (cytosol)
   Genes: D_dichotoma_M_contig1201_1641_1

71. (S)-alpha-hydroxyglutarate dehydrogenase
   (S)-2-hydroxyglutarate + NAD+ <=> 2-oxoglutarate + NADH + H+  (cytosol)
   Genes: (D_dichotoma_M_contig1022_282_1) or (D_dichotoma_M_contig1185_1487_1)

72. RXN-18433
   (R)-2-hydroxyglutarate + oxaloacetate <=> 2-oxoglutarate + (R)-malate  (cytosol)
   Genes: (D_dichotoma_M_contig320_11066_1) or (D_dichotoma_M_contig102_267_1)

73. oxidative DNA demethylase
   an N1-methyladenine in DNA + 2-oxoglutarate + dioxygen => an adenine in DNA + CO2 + formaldehyde + succinate  (cytosol)
   Genes: (D_dichotoma_M_contig357_12040_1) or (D_dichotoma_M_contig2146_7087_1) or (D_dichotoma_M_contig654_17482_1) or (D_dichotoma_M_contig1439_3203_1) or (D_dichotoma_M_contig40_13144_1) or (D_dichotoma_M_contig987_20507_1)

74. oxidative DNA demethylase
   an N3-methylcytosine in DNA + 2-oxoglutarate + dioxygen => a cytosine in DNA + CO2 + formaldehyde + succinate + H+  (cytosol)
   Genes: (D_dichotoma_M_contig357_12040_1) or (D_dichotoma_M_contig2146_7087_1) or (D_dichotoma_M_contig654_17482_1) or (D_dichotoma_M_contig1439_3203_1) or (D_dichotoma_M_contig40_13144_1) or (D_dichotoma_M_contig987_20507_1)

75. DNA (cytosine-5-)-methyltransferase
   S-adenosyl-L-methionine + a cytosine in DNA => a 5-methylcytosine in DNA + S-adenosyl-L-homocysteine + H+  (cytosol)
   Genes: (D_dichotoma_M_contig3642_12249_1) or (D_dichotoma_M_contig1861_5566_1) or (D_dichotoma_M_contig2345_7960_1)

76. single-stranded DNA(cytosine) aminohydrolase
   a cytosine in DNA + H2O => a uracil in DNA + ammonia  (cytosol)

77. UDG (ambiguous)
   a uracil in DNA + H2O => a DNA containing an apurinic/apyrimidinic site + uracil  (cytosol)
   Genes: (D_dichotoma_M_contig2581_8892_1) or (D_dichotoma_M_contig288_9936_1)

78. AP endonuclease class I
   a DNA containing an apurinic/apyrimidinic site => a DNA with 3'-terminal unsaturated sugar + a 5'-phospho-[DNA] + H+  (cytosol)
   Genes: (D_dichotoma_M_contig891_19680_1) or (D_dichotoma_M_contig707_17972_1) or (D_dichotoma_M_contig425_13761_1) or (D_dichotoma_M_contig2148_7102_1) or (D_dichotoma_M_contig47_14673_1) or (D_dichotoma_M_contig295_10188_1) or (D_dichotoma_M_contig2021_6425_1) or (D_dichotoma_M_contig1266_2059_1) or (D_dichotoma_M_contig1238_1887_1) or (D_dichotoma_M_contig1439_3205_1) or (D_dichotoma_M_contig743_18267_1) or (D_dichotoma_M_contig42_13625_1) or (D_dichotoma_M_contig13_2309_1) or (D_dichotoma_M_contig118_1449_1) or (D_dichotoma_M_contig1238_1887_1 and D_dichotoma_M_contig1439_3205_1) or (D_dichotoma_M_contig1769_5112_1) or (D_dichotoma_M_contig950_20226_1) or (D_dichotoma_M_contig1174_1410_1)

79. DNA joinase
   ATP + a [DNA]-3'-hydroxyl + a 5'-phospho-[DNA] => a deoxyribonucleic acid + AMP + diphosphate  (cytosol)
   Genes: (D_dichotoma_M_contig928_20029_1) or (D_dichotoma_M_contig277_9542_1) or (D_dichotoma_M_contig3711_12447_1 and D_dichotoma_M_contig301_10444_1) or (D_dichotoma_M_contig240_8212_1) or (D_dichotoma_M_contig2338_7926_1) or (D_dichotoma_M_contig636_17306_1) or (D_dichotoma_M_contig3711_12447_1) or (D_dichotoma_M_contig1041_439_1) or (D_dichotoma_M_contig301_10444_1) or (D_dichotoma_M_contig16_4181_1) or (D_dichotoma_M_contig858_19358_1) or (D_dichotoma_M_contig123_1816_1)

80. 3.1.11.1-RXN
   a deoxyribonucleic acid + H2O => a deoxyribonucleic acid + a 2'-deoxyribonucleoside 5'-monophosphate  (cytosol)
   Genes: (D_dichotoma_M_contig1489_3495_1) or (D_dichotoma_M_contig796_18780_1 and D_dichotoma_M_contig796_18779_1) or (D_dichotoma_M_contig329_11306_1) or (D_dichotoma_M_contig2063_6625_1) or (D_dichotoma_M_contig298_10291_1 and D_dichotoma_M_contig4067_13322_1 and D_dichotoma_M_contig66_17519_1 and D_dichotoma_M_contig1074_655_1) or (D_dichotoma_M_contig371_12434_1) or (D_dichotoma_M_contig47_14665_1) or (D_dichotoma_M_contig489_15045_1)

81. DNA-DIRECTED-DNA-POLYMERASE-RXN
   a 2'-deoxyribonucleoside 5'-triphosphate + a deoxyribonucleic acid => diphosphate + a deoxyribonucleic acid  (cytosol)
   Genes: (D_dichotoma_M_contig942_20152_1 and D_dichotoma_M_contig1485_3483_1) or (D_dichotoma_M_contig278_9571_1) or (D_dichotoma_M_contig496_15181_1) or (D_dichotoma_M_contig842_19238_1) or (D_dichotoma_M_contig48_14870_1) or (D_dichotoma_M_contig158_4018_1) or (D_dichotoma_M_contig1594_4118_1) or (D_dichotoma_M_contig630_17235_1) or (D_dichotoma_M_contig2407_8238_1) or (D_dichotoma_M_contig1871_5623_1) or (D_dichotoma_M_contig1031_349_1) or (D_dichotoma_M_contig2906_10051_1) or (D_dichotoma_M_contig412_13452_1) or (D_dichotoma_M_contig1485_3483_1) or (D_dichotoma_M_contig345_11722_1) or (D_dichotoma_M_contig1518_3682_1) or (D_dichotoma_M_contig2071_6661_1) or (D_dichotoma_M_contig322_11132_1) or (D_dichotoma_M_contig214_7051_1) or (D_dichotoma_M_contig3711_12447_1) or (D_dichotoma_M_contig984_20485_1) or (D_dichotoma_M_contig797_18790_1) or (D_dichotoma_M_contig321_11085_1) or (D_dichotoma_M_contig1291_2227_1) or (D_dichotoma_M_contig1127_1071_1) or (D_dichotoma_M_contig297_10257_1) or (D_dichotoma_M_contig1459_3347_1) or (D_dichotoma_M_contig552_16190_1) or (D_dichotoma_M_contig1714_4855_1) or (D_dichotoma_M_contig1119_1014_1) or (D_dichotoma_M_contig2341_7951_1) or (D_dichotoma_M_contig3511_11909_1) or (D_dichotoma_M_contig3305_11375_1) or (D_dichotoma_M_contig102_256_1) or (D_dichotoma_M_contig1609_4261_1) or (D_dichotoma_M_contig380_12638_1) or (D_dichotoma_M_contig5_15275_1 and D_dichotoma_M_contig364_12242_1) or (D_dichotoma_M_contig3711_12447_1 and D_dichotoma_M_contig301_10444_1) or (D_dichotoma_M_contig16_4167_1) or (D_dichotoma_M_contig570_16477_1) or (D_dichotoma_M_contig5_15275_1) or (D_dichotoma_M_contig364_12242_1) or (D_dichotoma_M_contig516_15594_1) or (D_dichotoma_M_contig416_13557_1 and D_dichotoma_M_contig16_4167_1) or (D_dichotoma_M_contig122_1771_1) or (D_dichotoma_M_contig796_18782_1) or (D_dichotoma_M_contig942_20152_1) or (D_dichotoma_M_contig315_10886_1) or (D_dichotoma_M_contig4018_13209_1 and D_dichotoma_M_contig1127_1071_1) or (D_dichotoma_M_contig1982_6168_1) or (D_dichotoma_M_contig122_1773_1 and D_dichotoma_M_contig122_1771_1 and D_dichotoma_M_contig122_1772_1) or (D_dichotoma_M_contig1799_5245_1) or (D_dichotoma_M_contig1022_285_1) or (D_dichotoma_M_contig18_5275_1) or (D_dichotoma_M_contig4299_13858_1 and D_dichotoma_M_contig2049_6549_1) or (D_dichotoma_M_contig301_10444_1) or (D_dichotoma_M_contig786_18688_1) or (D_dichotoma_M_contig2565_8820_1) or (D_dichotoma_M_contig214_7050_1) or (D_dichotoma_M_contig4001_13176_1) or (D_dichotoma_M_contig991_20545_1) or (D_dichotoma_M_contig304_10533_1) or (D_dichotoma_M_contig4437_14153_1) or (D_dichotoma_M_contig181_5354_1) or (D_dichotoma_M_contig280_9688_1) or (D_dichotoma_M_contig3836_12718_1) or (D_dichotoma_M_contig298_10291_1) or (D_dichotoma_M_contig2691_9278_1) or (D_dichotoma_M_contig353_11954_1) or (D_dichotoma_M_contig1074_655_1) or (D_dichotoma_M_contig150_3596_1) or (D_dichotoma_M_contig4067_13322_1) or (D_dichotoma_M_contig66_17519_1) or (D_dichotoma_M_contig1949_6008_1) or (D_dichotoma_M_contig248_8519_1) or (D_dichotoma_M_contig998_20574_1)

82. DNA-NUCLEOTIDYLEXOTRANSFERASE-RXN
   a 2'-deoxyribonucleoside 5'-triphosphate + a deoxyribonucleic acid <=> diphosphate + a deoxyribonucleic acid  (cytosol)
   Genes: (D_dichotoma_M_contig214_7051_1) or (D_dichotoma_M_contig214_7050_1)